Pathway: ABC transporters - Candidatus Fermentithermobacillus carboniphilus
KEGG pathway fcz02010
Organism: Candidatus Fermentithermobacillus carboniphilus (Prokaryotes > Bacteria > other Bacillota > Fermentithermobacillus)
The steps and any description are KEGG's general ones. This genome's genes are matched to them by orthology.
Only part of this genome's gene assignments is listed here.
Class: Environmental Information Processing > Membrane transport

Interactions and regulation (reference wiring, genes placed by orthology):
* Key: -> activation, -| inhibition, => induced expression, =| repressed expression, --- binding, -+- dissociation, ..> indirect effect, -/- lost interaction, ... state change.
* Orthophosphate is linked to the complex of pstA + pstC (relation type not given)
* L-Arginine/L-Lysine/L-Histidine is linked to IMF26_09660 [artR] (relation type not given)
* Oligopeptide is linked to the complex of IMF26_01030 [oppF] + IMF26_01035 [oppD] (relation type not given)
* Dipeptide is linked to IMF26_08655 [dppB1] (relation type not given)
* Biotin is linked to IMF26_06010 [ecfT] (relation type not given)

Genes:
* pstC (IMF26_02750): phosphate transport system permease protein [K02037]
* pstC (IMF26_05050): phosphate transport system permease protein [K02037]
* pstA (IMF26_02745): phosphate transport system permease protein [K02038]
* pstA (IMF26_05045): phosphate transport system permease protein [K02038]
* ftsE (IMF26_07725): cell division transport system ATP-binding protein [K09812]
* IMF26_01030: ATP-binding cassette domain-containing protein [K10823]
* IMF26_01035: ABC transporter ATP-binding protein [K15583]
* IMF26_08655: ABC transporter permease [K16200]
* IMF26_06010: energy-coupling factor transporter transmembrane protein EcfT [K16785]
* IMF26_08365: ABC transporter ATP-binding protein [K18889]
* IMF26_08360: ABC transporter ATP-binding protein [K18890]
* IMF26_09660: amino acid ABC transporter ATP-binding protein [K23060; EC 7.4.2.1]
